Gut microbiome atlas model msp_0609: Ascorbate and aldarate metabolism
Organism: unclassified Bacteroides (metagenomic species pangenome msp_0609)
3 reactions.
The model file names no subsystems; reactions are grouped by the subsystem or pathway that their identifiers have in BiGG, VMH, KEGG or MetaCyc, so a group may be only a fragment of its pathway.

1. 5-Dehydro-4-deoxy-D-glucarate tartronate-semialdehyde-lyase, EC 4.1.2.20
   5-Dehydro-4-deoxy-D-glucarate ⇌ Pyruvate + Tartronate semialdehyde  (cytosol)

2. rxn02346, EC 4.1.2.20
   Pyruvate + Tartronate semialdehyde ⇌ 2-Dehydro-3-deoxy-D-glucarate  (cytosol)

3. rxn07489, EC 3.1.3.-
   H2O + L-Galactose 1-phosphate → Phosphate + H+ + L-Galactose  (cytosol)